Malonyl-CoA biosynthesis in Tepidimonas charontis

Class: Lipid metabolism. Proteins placed by automatic annotation (unreviewed entries).

Sub-pathway: malonyl-CoA from acetyl-CoA
Step 1 of 1: biotin carboxylase (EC 6.3.4.14). Genes: accC (Tchar_02497, A0A554X2N8)
  N(6)-biotinyl-L-lysyl-[protein] + hydrogencarbonate + ATP = N(6)-carboxybiotinyl-L-lysyl-[protein] + ADP + phosphate + H(+) [RHEA:13501]
Step 1 of 1: acetyl-CoA carboxytransferase (EC 2.1.3.15). Genes: accA (Tchar_01301, A0A554XFB7), accD (Tchar_00411, A0A554XJQ1)
  N(6)-carboxybiotinyl-L-lysyl-[protein] + acetyl-CoA = N(6)-biotinyl-L-lysyl-[protein] + malonyl-CoA [RHEA:54728]

Not placed at a step:
Member: propionyl-CoA carboxylase (EC 6.4.1.3). Genes: accA1_1 (Tchar_00439, A0A554XJ80)
  propanoyl-CoA + hydrogencarbonate + ATP = (S)-methylmalonyl-CoA + ADP + phosphate + H(+) [RHEA:23720]
